KDO(2)-lipid A biosynthesis in Thauera aromatica K172

Class: Glycolipid biosynthesis. Proteins placed by automatic annotation (unreviewed entries).

Other members. Genes: acpP (Tharo_1604, A0A2R4BMH0)
